Organism: Physcomitrella patens

Inferred computationally, by protein orthology, from the curated rice pathway; names of forms and residue numbers follow that pathway's proteins.

Steps:

(1) Auxin efflux transport (plasma membrane)
Equation: IAA(-) [cytosol] => IAA(-) [periplasmic space]
Catalyst: Homologues of PIN1d [plasma membrane], auxin efflux transmembrane transporter activity
Where:
  IAA(-) = indole-3-acetate
  Homologues of PIN1d = any of LOC112276308, LOC112287491, LOC112276099

Members (3): LOC112276099, LOC112276308, LOC112287491

These steps make up the pathway: Polar auxin transport
Plant Reactome R-PPA-8858053; GO: auxin polar transport (GO:0009926)

Parent pathway: Auxin transport; Root gravitropism